A KEGG organism pathway
Organism: Vibrio alginolyticus (Prokaryotes > Bacteria > other Gammaproteobacteria > Vibrio)
Genes are placed on KEGG's reference pathway by orthology. The organism may not use every step.

## Reaction sequence 1
(1) D-Glyceraldehyde 3-phosphate + Pyruvate <=> 1-Deoxy-D-xylulose 5-phosphate. Pyruvate + D-Glyceraldehyde 3-phosphate <=> 1-Deoxy-D-xylulose 5-phosphate + CO2 (R05636, EC 2.2.1.7). Catalysed by 1-deoxy-D-xylulose-5-phosphate synthase: N646_2839.
(2) 1-Deoxy-D-xylulose 5-phosphate => 2-C-Methyl-D-erythritol 4-phosphate. 2-C-Methyl-D-erythritol 4-phosphate + NADP+ <=> 1-Deoxy-D-xylulose 5-phosphate + NADPH + H+ (R05688, EC 1.1.1.267). Catalysed by 1-deoxy-D-xylulose-5-phosphate reductoisomerase: N646_1422.
(3) 2-C-Methyl-D-erythritol 4-phosphate => 4-(Cytidine 5'-diphospho)-2-C-methyl-D-erythritol. 2-C-Methyl-D-erythritol 4-phosphate + CTP <=> 4-(Cytidine 5'-diphospho)-2-C-methyl-D-erythritol + Diphosphate (R05633, EC 2.7.7.60). Catalysed by 2-C-methyl-D-erythritol 4-phosphate cytidylyltransferase: N646_1653.
(4) 4-(Cytidine 5'-diphospho)-2-C-methyl-D-erythritol => 2-Phospho-4-(cytidine 5'-diphospho)-2-C-methyl-D-erythritol. 4-(Cytidine 5'-diphospho)-2-C-methyl-D-erythritol + ATP <=> 2-Phospho-4-(cytidine 5'-diphospho)-2-C-methyl-D-erythritol + ADP (R05634, EC 2.7.1.148). Catalysed by 4-diphosphocytidyl-2-C-methyl-D-erythritol kinase: N646_2892.
(5) 2-Phospho-4-(cytidine 5'-diphospho)-2-C-methyl-D-erythritol => 2-C-Methyl-D-erythritol 2,4-cyclodiphosphate. 2-Phospho-4-(cytidine 5'-diphospho)-2-C-methyl-D-erythritol <=> 2-C-Methyl-D-erythritol 2,4-cyclodiphosphate + CMP (R05637, EC 4.6.1.12). Catalysed by 2-C-methyl-D-erythritol 2,4-cyclodiphosphate synthase: N646_1652.
(6) 2-C-Methyl-D-erythritol 2,4-cyclodiphosphate => 1-Hydroxy-2-methyl-2-butenyl 4-diphosphate. 2-C-Methyl-D-erythritol 2,4-cyclodiphosphate + 2 Reduced ferredoxin <=> 1-Hydroxy-2-methyl-2-butenyl 4-diphosphate + H2O + 2 Oxidized ferredoxin (R08689, EC 1.17.7.1). Catalysed by (E)-4-hydroxy-3-methylbut-2-enyl-diphosphate synthase: N646_2765. Alternatively: 1-Hydroxy-2-methyl-2-butenyl 4-diphosphate + H2O + Oxidized flavodoxin <=> 2-C-Methyl-D-erythritol 2,4-cyclodiphosphate + Reduced flavodoxin (R10859, EC 1.17.7.3). Catalysed by (E)-4-hydroxy-3-methylbut-2-enyl-diphosphate synthase: N646_2765.
(7) 1-Hydroxy-2-methyl-2-butenyl 4-diphosphate => Isopentenyl diphosphate. 1-Hydroxy-2-methyl-2-butenyl 4-diphosphate + 2 Reduced ferredoxin + 2 H+ <=> Isopentenyl diphosphate + 2 Oxidized ferredoxin + H2O (R05884, EC 1.17.7.4). Catalysed by 4-hydroxy-3-methylbut-2-en-1-yl diphosphate reductase: N646_2689.
(8) Isopentenyl diphosphate <=> Dimethylallyl diphosphate (R01123, EC 5.3.3.2). Catalysed by isopentenyl-diphosphate Delta-isomerase: N646_3709.

## Reaction sequence 2 (genes listed for only part of it)
(1) Dimethylallyl diphosphate + Isopentenyl diphosphate => Geranyl diphosphate. Dimethylallyl diphosphate + Isopentenyl diphosphate <=> Diphosphate + Geranyl diphosphate (R01658, EC 2.5.1.1). Catalysed by farnesyl diphosphate synthase: N646_2840.
(2) Geranyl diphosphate + Isopentenyl diphosphate => trans,trans-Farnesyl diphosphate. Geranyl diphosphate + Isopentenyl diphosphate <=> Diphosphate + trans,trans-Farnesyl diphosphate (R02003, EC 2.5.1.10). Catalysed by farnesyl diphosphate synthase: N646_2840.
(3) trans,trans-Farnesyl diphosphate + Isopentenyl diphosphate => Geranylgeranyl diphosphate. Reaction R02061. No gene is listed for this step.

## Further reactions
* Acetyl-CoA <=> Acetoacetyl-CoA. 2 Acetyl-CoA <=> CoA + Acetoacetyl-CoA (R00238, EC 2.3.1.9). Catalysed by acetyl-CoA C-acetyltransferase: N646_3909, N646_4052, N646_4511.
* (S)-3-Hydroxy-3-methylglutaryl-CoA => (R)-Mevalonate. (R)-Mevalonate + CoA + 2 NADP+ <=> (S)-3-Hydroxy-3-methylglutaryl-CoA + 2 NADPH + 2 H+ (R02082, EC 1.1.1.34). Catalysed by hydroxymethylglutaryl-CoA reductase (NADPH): N646_4347.
* trans-Anhydromevalonate 5-phosphate => Isopentenyl phosphate. trans-Anhydromevalonate 5-phosphate <=> Isopentenyl phosphate + CO2 (R12895, EC 4.1.1.126). Catalysed by flavin prenyltransferase: N646_2504.
* 1-Hydroxy-2-methyl-2-butenyl 4-diphosphate => Dimethylallyl diphosphate. Dimethylallyl diphosphate + 2 Oxidized ferredoxin + H2O <=> 1-Hydroxy-2-methyl-2-butenyl 4-diphosphate + 2 Reduced ferredoxin + 2 H+ (R08210, EC 1.17.7.4). Catalysed by 4-hydroxy-3-methylbut-2-en-1-yl diphosphate reductase: N646_2689.
* trans,trans-Farnesyl diphosphate => di-trans,poly-cis-Undecaprenyl diphosphate. trans,trans-Farnesyl diphosphate + 8 Isopentenyl diphosphate <=> di-trans,poly-cis-Undecaprenyl diphosphate + 8 Diphosphate (R06447, EC 2.5.1.31). Catalysed by undecaprenyl diphosphate synthase: N646_1424.
* trans,trans-Farnesyl diphosphate => all-trans-Octaprenyl diphosphate. trans,trans-Farnesyl diphosphate + 5 Isopentenyl diphosphate <=> all-trans-Octaprenyl diphosphate + 5 Diphosphate (R09248, EC 2.5.1.90). Catalysed by octaprenyl-diphosphate synthase: N646_2516.

The pathway described above: Terpenoid backbone biosynthesis - Vibrio alginolyticus
KEGG pathway vag00900
Class: Metabolism > Metabolism of terpenoids and polyketides

Terpenoids, also known as isoprenoids, are a large class of natural products consisting of isoprene (C5) units. There are two biosynthetic pathways, the mevalonate pathway and the non-mevalonate pathway or the MEP/DOXP pathway, for the terpenoid building blocks: isopentenyl diphosphate (IPP) and dimethylallyl diphosphate (DMAPP). The action of prenyltransferases then generates higher-order building blocks: geranyl diphosphate (GPP), farsenyl diphosphate (FPP), and geranylgeranyl diphosphate (GGPP), which are the precursors of monoterpenoids (C10), sesquiterpenoids (C15), and diterpenoids (C20), respectively. Condensation of these building blocks gives rise to the precursors of sterols (C30) and carotenoids (C40). The MEP/DOXP pathway is absent in higher animals and fungi, but in green plants the MEP/DOXP and mevalonate pathways co-exist in separate cellular compartments. The MEP/DOXP pathway, operating in the plastids, is responsible for the formation of essential oil monoterpenes and linalyl acetate, some sesquiterpenes, diterpenes, and carotenoids and phytol. The mevalonate pathway, operating in the cytosol, gives rise to triterpenes, sterols, and most sesquiterpenes.

## Modules complete in this genome
* C10-C20 isoprenoid biosynthesis, bacteria (M00364)
* C5 isoprenoid biosynthesis, non-mevalonate pathway (M00096)
